Cobalamin transport and metabolism - Diabrotica virgifera virgifera (western corn rootworm)
KEGG pathway dvv04980
Organism: Diabrotica virgifera virgifera (western corn rootworm) (Eukaryotes > Animals > Insects > Coleoptera)
Derived from the reference map by orthology, which does not show that the pathway is active here.
Class: Organismal Systems > Digestive system

Interactions and regulation (reference wiring, genes placed by orthology):
- Key: -> activation, -| inhibition, => induced expression, =| repressed expression, --- binding, -+- dissociation, ..> indirect effect, -/- lost interaction, ... state change.
- 126883347 [MMAB] -> Cob(II)alamin (binding/association)
- Cob(II)alamin --- 126889583 [MMADHC]
- Cob(II)alamin -> 126889583 [MMADHC] (binding/association)
- 126889583 [MMADHC] ... Cob(II)alamin

Genes:
- 126889583: cobalamin trafficking protein CblD-like [K26006]
- 126883347: corrinoid adenosyltransferase MMAB-like [K00798; EC 2.5.1.17]
- 114333570: host cell factor 2 [K14966]
- 114333572: host cell factor-like [K14966]
- 114333953: host cell factor 1 [K14966]
- 114336356: peroxiredoxin 1 [K13279; EC 1.11.1.24]
